A KEGG organism pathway
Organism: Paracoccus sp. Arc7-R13 (Prokaryotes > Bacteria > Alphaproteobacteria > Paracoccus)
Genes are placed on KEGG's reference pathway by orthology. The organism may not use every step.

## Reaction sequence 1
1) D-Glucose 1-phosphate => dTDP-glucose. dTTP + D-Glucose 1-phosphate <=> Diphosphate + dTDP-glucose (R02328, EC 2.7.7.24). Catalysed by glucose-1-phosphate thymidylyltransferase: rfbA (EOJ32_02260).
2) dTDP-glucose => dTDP-4-oxo-6-deoxy-D-glucose. dTDP-glucose <=> dTDP-4-oxo-6-deoxy-D-glucose + H2O (R06513, EC 4.2.1.46). Catalysed by dTDP-glucose 4,6-dehydratase: rfbB (EOJ32_02250).
3) dTDP-4-oxo-6-deoxy-D-glucose <=> dTDP-4-dehydro-beta-L-rhamnose (R06514, EC 5.1.3.13). Catalysed by dTDP-4-dehydrorhamnose 3,5-epimerase: rfbC (EOJ32_02245).
4) dTDP-4-dehydro-beta-L-rhamnose => dTDP-L-rhamnose. dTDP-L-rhamnose + NADP+ <=> dTDP-4-dehydro-beta-L-rhamnose + NADPH + H+ (R02777, EC 1.1.1.133). Catalysed by dTDP-4-dehydrorhamnose reductase: rfbD (EOJ32_02255).

## Compounds on the reference map, across all species
D-Glucose 1-phosphate; dTDP-4-dehydro-beta-L-rhamnose; dTDP-glucose; dTDP-6-deoxy-beta-L-talose; dTDP-L-rhamnose; dTDP-4-amino-4,6-dideoxy-D-glucose; dTDP-D-glucuronate; dTDP-3,4-dioxo-2,6-dideoxy-D-glucose; dTDP-D-fucose; dTDP-4-dimethylamino-4,6-dideoxy-5-C-methyl-D-allose; dTDP-4-oxo-5-C-methyl-L-rhamnose; dTDP-4-amino-4,6-dideoxy-5-C-methyl-D-allose; dTDP-4-oxo-6-deoxy-D-glucose; dTDP-3-oxo-6-deoxy-D-glucose; dTDP-3-oxo-4,6-dideoxy-D-glucose; dTDP-3-amino-3,4,6-trideoxy-D-glucose; dTDP-D-desosamine; dTDP-6-deoxy-D-allose; dTDP-3-methyl-4-oxo-2,6-dideoxy-L-allose; dTDP-L-mycarose; Maltol; dTDP-L-megosamine; dTDP-L-olivose; dTDP-L-oleandrose; dTDP-4-oxo-2,6-dideoxy-D-glucose; dTDP-3-amino-3,6-dideoxy-D-glucose; dTDP-4-oxo-6-deoxy-D-allose; dTDP-4-oxo-2,6-dideoxy-L-mannose; dTDP-4-oxo-2,6-dideoxy-D-allose; dTDP-D-mycaminose; dTDP-3-amino-2,3,6-trideoxy-4-keto-D-glucose; dTDP-5-dimethyl-L-lyxose; dTDP-3-oxo-2,6-dideoxy-D-glucose; dTDP-2,6-dideoxy-D-kanosamine; dTDP-D-angolosamine; dTDP-4-oxo-2,3,6-trideoxy-D-glucose; dTDP-4-amino-2,3,4,6-tetradeoxy-D-glucose; dTDP-D-forosamine; dTDP-3-methyl-4-oxo-2,6-dideoxy-D-glucose; dTDP-3-amino-3,6-dideoxy-alpha-D-galactopyranose; dTDP-3-dimethylamino-3,6-dideoxy-alpha-D-galactopyranose; dTDP-3-dehydro-6-deoxy-alpha-D-galactopyranose; dTDP-3-acetamido-3,6-dideoxy-alpha-D-galactopyranose; dTDP-alpha-D-fucofuranose; dTDP-3-O-methyl-4-oxo-2,6-dideoxy-L-mannose; dTDP-3-N,N-dimethylamino-2,3,6-trideoxy-4-keto-D-glucose; dTDP-3-N,N-dimethylamino-4-oxo-2,3,6-trideoxy-L-allose; dTDP-4-hydroxyamino-4,6-dideoxy-alpha-D-glucose; dTDP-4-deoxy-4-thio-alpha-D-digitoxose; dTDP-3-O-methyl-beta-L-rhamnose; dTDP-4-oxo-alpha-D-xylose; dTDP-4-oxo-2-deoxy-alpha-D-pentos-2-ene; dTDP-4-oxo-2-deoxy-beta-L-xylose; dTDP-4-amino-2,4-dideoxy-beta-L-xylose; dTDP-4-methylamino-2,4-dideoxy-beta-L-xylose; dTDP-4-ethylamino-3-O-methyl-2,4-dideoxy-L-threo-pentopyranose; dTDP-3-methyl-4-oxo-alpha-D-ribopyranose; dTDP-madurosamine

Name of this pathway: Polyketide sugar unit biosynthesis - Paracoccus sp. Arc7-R13
KEGG pathway parr00523
Class: Metabolism > Metabolism of terpenoids and polyketides

## Modules complete in this genome
dTDP-L-Rha biosynthesis, Glc-1P => dTDP-L-Rha (M00793)

## Related pathways
Novobiocin biosynthesis; Amino sugar and nucleotide sugar metabolism; Streptomycin biosynthesis
